Organism: Physcomitrium patens
Source: MapMan bin assignment (PLAZA 5.0)

Component MED12 (3):
- LOC112276852 (mediator of RNA polymerase II transcription subunit 12)
- LOC112285441 (mediator of RNA polymerase II transcription subunit 12)
- LOC112289088 (mediator of RNA polymerase II transcription subunit 12)

Component MED13 (2):
LOC112284497, LOC112288321

Component CDK8 (2):
LOC112272823, LOC112274834

Component CycC (2):
LOC112276055, LOC112276427

MapMan bin: RNA biosynthesis > RNA polymerase II-dependent transcription > transcription co-activation > MEDIATOR complex > regulatory kinase module
Identifier: 15.3.4.4.4
Parent bin: RNA biosynthesis > RNA polymerase II-dependent transcription > transcription co-activation > MEDIATOR complex
Child terms with annotated genes: RNA biosynthesis > RNA polymerase II-dependent transcription > transcription co-activation > MEDIATOR complex > regulatory kinase module > component MED12 (3); RNA biosynthesis > RNA polymerase II-dependent transcription > transcription co-activation > MEDIATOR complex > regulatory kinase module > component MED13 (2); RNA biosynthesis > RNA polymerase II-dependent transcription > transcription co-activation > MEDIATOR complex > regulatory kinase module > component CDK8 (2); RNA biosynthesis > RNA polymerase II-dependent transcription > transcription co-activation > MEDIATOR complex > regulatory kinase module > component CycC (2)
